Organism: Amycolatopsis sacchari. Proteins placed by automatic annotation (unreviewed entries).

Sub-pathway: N-formimidoyl-L-glutamate from L-histidine
Step 1 of 3: histidine ammonia-lyase (EC 4.3.1.3). Genes: SAMN05421835_109168 (A0A1I3USE4)
  L-histidine = trans-urocanate + NH4(+) [RHEA:21232]
Step 2 of 3: urocanate hydratase (EC 4.2.1.49). Genes: hutU (SAMN05421835_109167, A0A1I3USC4)
  4-imidazolone-5-propanoate = trans-urocanate + H2O [RHEA:13101]
Step 3 of 3: imidazolonepropionase (EC 3.5.2.7). Genes: hutI (SAMN05421835_109164, A0A1I3UP31)
  4-imidazolone-5-propanoate + H2O = N-formimidoyl-L-glutamate [RHEA:23660]

Pathway: L-histidine degradation into L-glutamate (amino-acid degradation) in Amycolatopsis sacchari.
